Organism: Chryseobacterium koreense CCUG 49689. Proteins placed by automatic annotation (unreviewed entries).

Sub-pathway: 2-amino-4-hydroxy-6-hydroxymethyl-7,8-dihydropteridine diphosphate from 7,8-dihydroneopterin triphosphate
Step 3 of 4: dihydroneopterin aldolase (EC 4.1.2.25). Genes: ACM44_10675 (A0A0J7IWV0)
  7,8-dihydroneopterin = 6-hydroxymethyl-7,8-dihydropterin + glycolaldehyde [RHEA:10540]

Sub-pathway: 7,8-dihydrofolate from 2-amino-4-hydroxy-6-hydroxymethyl-7,8-dihydropteridine diphosphate and 4-aminobenzoate
Step 1 of 2: dihydropteroate synthase (EC 2.5.1.15). Genes: ACM44_00695 (A0A0J7J3Q3)
  (7,8-dihydropterin-6-yl)methyl diphosphate + 4-aminobenzoate = 7,8-dihydropteroate + diphosphate [RHEA:19949]

Sub-pathway: 5,6,7,8-tetrahydrofolate from 7,8-dihydrofolate
Step 1 of 1: dihydrofolate reductase (EC 1.5.1.3). Genes: ACM44_13545 (A0A0J7LM84)
  (6S)-5,6,7,8-tetrahydrofolate + NADP(+) = 7,8-dihydrofolate + NADPH + H(+) [RHEA:15009]

Not placed at a step:
Other members. Genes: ACM44_08770 (A0A0J7IXP2)

Pathway: tetrahydrofolate biosynthesis (cofactor biosynthesis) in Chryseobacterium koreense CCUG 49689.
